Pathway: C5-Branched dibasic acid metabolism - Archangium gephyra
KEGG pathway age00660
Organism: Archangium gephyra (Prokaryotes > Bacteria > Myxococcota > Archangium)
Genes are placed on KEGG's reference pathway by orthology. The organism may not use every step.
Class: Metabolism > Carbohydrate metabolism

Reactions:
- Pyruvate => (S)-2-Acetolactate. (S)-2-Acetolactate + CO2 <=> 2 Pyruvate (R00226, EC 2.2.1.6). Catalysed by acetolactate synthase I/II/III large subunit: AA314_01881, AA314_06815.
- Itaconate <=> Itaconyl-CoA. ATP + Itaconate + CoA <=> ADP + Orthophosphate + Itaconyl-CoA (R02404, EC 6.2.1.5). Catalysed by succinyl-CoA synthetase alpha subunit: AA314_05045; succinyl-CoA synthetase beta subunit: AA314_05044.
- (3S)-Citramalyl-CoA <=> Pyruvate. (3S)-Citramalyl-CoA <=> Acetyl-CoA + Pyruvate (R00237, EC 4.1.3.25). Catalysed by (S)-citramalyl-CoA lyase: AA314_08471.
- (3S)-Citramalyl-CoA <=> Itaconyl-CoA. (3S)-Citramalyl-CoA <=> Itaconyl-CoA + H2O (R02491, EC 4.2.1.56). Catalysed by itaconyl-CoA hydratase: AA314_08469.
